L-isoleucine biosynthesis in Pseudoxanthomonas spadix BD-a59

Class: Amino-acid biosynthesis. Proteins placed by automatic annotation (unreviewed entries).

Sub-pathway: 2-oxobutanoate from L-threonine
Step 1 of 1: threonine ammonia-lyase (EC 4.3.1.19). Genes: ilvA (DSC_01990, G7UUX2)
  L-threonine = 2-oxobutanoate + NH4(+) [RHEA:22108]

Sub-pathway: L-isoleucine from 2-oxobutanoate
Step 1 of 4: acetolactate synthase (EC 2.2.1.6). Genes: DSC_13695 (G7UTD7)
  2 pyruvate + H(+) = (2S)-2-acetolactate + CO2 [RHEA:25249]
Step 2 of 4: ketol-acid reductoisomerase (NADP(+)) (EC 1.1.1.86); ketol-acid reductoisomerase [NAD(P)(+)] (EC 1.1.1.383). Genes: ilvC (DSC_13690, G7UTD6)
  (2R)-2,3-dihydroxy-3-methylbutanoate + NADP(+) = (2S)-2-acetolactate + NADPH + H(+) [RHEA:22068]
  (2R,3R)-2,3-dihydroxy-3-methylpentanoate + NADP(+) = (S)-2-ethyl-2-hydroxy-3-oxobutanoate + NADPH + H(+) [RHEA:13493]
Step 3 of 4: dihydroxy-acid dehydratase (EC 4.2.1.9). Genes: ilvD (DSC_01205, G7UTJ3)
  (2R,3R)-2,3-dihydroxy-3-methylpentanoate = (S)-3-methyl-2-oxopentanoate + H2O [RHEA:27694]
  (2R)-2,3-dihydroxy-3-methylbutanoate = 3-methyl-2-oxobutanoate + H2O [RHEA:24809]
Step 4 of 4: branched-chain-amino-acid transaminase (EC 2.6.1.42). Genes: DSC_12995 (G7US35)
  L-leucine + 2-oxoglutarate = 4-methyl-2-oxopentanoate + L-glutamate [RHEA:18321]
  L-isoleucine + 2-oxoglutarate = (S)-3-methyl-2-oxopentanoate + L-glutamate [RHEA:24801]
  L-valine + 2-oxoglutarate = 3-methyl-2-oxobutanoate + L-glutamate [RHEA:24813]
